guanosine nucleotides degradation I

Organism: Nelumbo nucifera
Source: SacredlotusCyc enzyme list, placed on PMN pathways by enzyme name (computationally predicted pathway/genome database)

Identifier: PWY-6607
Pathway class: Guanosine Nucleotide Degradation
Part of: superpathway of guanosine nucleotides degradation (plants)
Evidence in the reference record: computational

Summary (from the reference record of this pathway):
General Background The distinction between nucleoside degradation and salvage is not always straight forward. A general rule is that degradation pathways start with the nucleotide forms and convert them to simpler forms, eventually leading to complete mineralization, while salvage pathways start with either the nucleoside or the free base form, and convert those to the nucleotide forms. Nucleotide recycling is achieved by a combination of both types - a nucleotide is partially degraded via a degradation pathway, but the products are shuttled into a salvage pathway rather then towrds complete mineralization. About This Pathway In most plants, purine nucleotides are completely degraded to CO2 and ammonia via the ureides S-allantoin and allantoate. This degradation proceeds via the intermediates xanthine and urate. The initial step of GMP degradation in this pathway is the conversion of GMP to guanosine, which is degraded to xanthine via xanthosine. A different route from guanosine to xanthine is described in pathway guanosine nucleotides degradation II. Studies in tea leaves and cultured Catharanthus roseus cells showed that guanosine deaminase activity was much higher than that of guanine deaminase, indicating that degradation of GMP via the pathway depicted here is likely to be the major route in this plant. However, the guanosine deaminase enzymatic activity has not been reported from other sources. Regardless of the exact steps leading to its formation, xanthine is converted to urate by xanthine dehydrogenase [PMID 14726515], and the latter is converted to S-allantoin as described in urate degradation to allantoin.

Steps:
1. GMP + H2O => guanosine + phosphate (EC 3.1.3.5; RXN-7609)
   no enzyme is linked to this step in the database
2. H+ + H2O + guanosine => ammonium + xanthosine (EC 3.5.4.15; GUANOSINE-DEAMINASE-RXN)
   no enzyme is linked to this step in the database
3. xanthosine + H2O => D-ribofuranose + xanthine (EC 3.2.2.1; RXN0-363)
   no enzyme is linked to this step in the database
4. xanthine + NAD+ + H2O <=> urate + NADH + H+ (EC 1.17.1.4; RXN0-901)
   enzyme: xanthine:NAD+ oxidoreductase, encoded by LOC104603426

Genes (1): LOC104603426
